Carbohydrates and related molecules in Desulfoplanes formicivorans Pf12B
Subsystem of EMBL GEMs Desulfoplanes formicivorans Pf12B, a genome-scale metabolic model of Desulfoplanes formicivorans Pf12B. It holds 3 reactions and 1 gene.
The model file names no subsystems; reactions are grouped by the subsystem or pathway that their identifiers have in BiGG, VMH, KEGG or MetaCyc, so a group may be only a fragment of its pathway.

1. Glyoxalate carboligase, EC 4.1.1.47
   2 Glyoxylate + H+ -> CO2 + 2 Hydroxy 3 oxopropanoate  (cytosol)

2. 2 hydroxy 3 oxopropionate reductase  NAD, EC 1.1.1, 1.1.1.60
   (R)-Glycerate + Nicotinamide adenine dinucleotide <-> H+ + Nicotinamide adenine dinucleotide - reduced + 2 Hydroxy 3 oxopropanoate  (cytosol)
   Genes: WP_069858208.1

3. Methyl cis aconitase
   2-Methylcitrate <-> Methylisocitrate  (cytosol)